# Sulfur relay system - Kaistella daneshvariae
KEGG pathway kda04122
Organism: Kaistella daneshvariae (Prokaryotes > Bacteria > Bacteroidota > Kaistella)
Projected from a reference pathway through KEGG orthologs, so not all of it need apply to this organism.
Only part of this genome's gene assignments is listed here.
Class: Genetic Information Processing > Folding, sorting and degradation

Genes
  mnmA (EIB71_04485): tRNA 2-thiouridine(34) synthase MnmA [K00566; EC 2.8.1.13]
  EIB71_00620: cysteine desulfurase [K04487; EC 2.8.1.7]
